MapMan bin: Photosynthesis > photophosphorylation > photosystem I > assembly and maintenance > assembly factor (YCF4)
Species: Physcomitrium patens
Database: MapMan bin assignment (MapMan store resource 542)
Identifier: 1.1.4.3.4
Parent bin: Photosynthesis > photophosphorylation > photosystem I > assembly and maintenance

Genes assigned to this bin (1):
- q6yxr4|ycf4_phypa
